PpGpp biosynthesis in Vreelandella subterranea

Class: Purine metabolism. Proteins placed by automatic annotation (unreviewed entries).

Sub-pathway: ppGpp from GDP
Step 1 of 1: guanosine-3',5'-bis(diphosphate) 3'-diphosphatase (EC 3.1.7.2). Genes: SAMN04487958_101456 (A0A1H9PXJ6)
  guanosine 3',5'-bis(diphosphate) + H2O = GDP + diphosphate + H(+) [RHEA:14253]
